Selenocysteinyl-tRNA(Sec) biosynthesis in Fusobacterium equinum

Class: Aminoacyl-tRNA biosynthesis. Proteins placed by automatic annotation (unreviewed entries).

Sub-pathway: L-seryl-tRNA(Sec) from L-serine and tRNA(Sec)
Step 1 of 1: serine--tRNA ligase (EC 6.1.1.11). Genes: serS (HMPREF3206_01769, A0A133N8F8)
  tRNA(Ser) + L-serine + ATP = L-seryl-tRNA(Ser) + AMP + diphosphate + H(+) [RHEA:12292]
  tRNA(Sec) + L-serine + ATP = L-seryl-tRNA(Sec) + AMP + diphosphate + H(+) [RHEA:42580]
